A KEGG organism pathway
Organism: Epinephelus lanceolatus (giant grouper) (Eukaryotes > Animals > Fishes > other Teleostei)
Derived from the reference map by orthology, which does not show that the pathway is active here.

## Interactions and regulation (reference wiring, genes placed by orthology)
- tgfb1a group (tgfb1a, tgfb5, tgfb2, tgfb3, 117270870 [TGFB3]) activates tgfbr1b group (tgfbr1b, tgfbr2l, tgfbr2a, 117266445 [TGFBR2]).
- tgfbr1b group activates smad3a/smad3b.
- ADP activates stk11.
- stk11 activates prkaa2 group (prkaa2, prkaa1, prkab1b, prkab1a, prkab2, prkag3a, prkag3b, prkag1, 117263640 [PRKAG], 117265042 [PRKAG]) and foxo1a group (foxo1a, foxo6b, foxo3a, foxo3b, foxo4, 117264442 [FOXO1], 117266516 [FOXO6]) by phosphorylation.
- prkaa2 group activates foxo1a group by phosphorylation.
- AMP activates stk11.
- smad10a group (smad10a, smad4a, 117252732 [SMAD4], 117265853 [SMAD4]) activates smad3a/smad3b.
- mapk8b group (mapk8b, mapk8a, mapk9, mapk10) activates foxo1a group by phosphorylation.
- 117256681 [STK4] activates foxo1a group by phosphorylation.
- nlk2/nlk1 inhibits foxo1a group by phosphorylation.
- igf1/igf3 activates igf1ra/117253608 [IGF1R].
- igf1ra/117253608 [IGF1R] activates irs4b group (irs4b, irs2b, si:ch73-335l21.1, si:ch211-284e13.4, 117249939 [IRS2]).
- irs4b group activates pik3ca group (pik3ca, pik3cd, pik3cb, pik3r3b, pik3r1, pik3r2, 117271943 [PIK3CA_B_D], 117252529 [PIK3R1_2_3], 117254143 [PIK3R1_2_3], 117271502 [PIK3R1_2_3]).
- pik3ca group activates Phosphatidylinositol-3,4,5-trisphosphate.
- Phosphatidylinositol-3,4,5-trisphosphate activates pdpk1b.
- pdpk1b activates ikbkb/117247242 [IKBKA]/117247863 [IKBKA], akt3a group (akt3a, akt3b, akt2, akt1, 117268156 [AKT]) and sgk2b group (sgk2b, sgk1, sgk2a, sgk3, si:ch211-195b13.1) by phosphorylation.
- sgk2b group inhibits foxo1a group by phosphorylation.
- akt3a group activates ikbkb/117247242 [IKBKA]/117247863 [IKBKA] by phosphorylation.
- akt3a group inhibits foxo1a group by phosphorylation.
- ikbkb/117247242 [IKBKA]/117247863 [IKBKA] inhibits foxo1a group by phosphorylation.
- ikbkb/117247242 [IKBKA]/117247863 [IKBKA] inhibits ptenb/117248395 [PTEN].
- ptenb/117248395 [PTEN] inhibits Phosphatidylinositol-3,4,5-trisphosphate by dephosphorylation.
- insb/ins activates insrb/insra.
- insrb/insra activates irs4b group.
- setd7 inhibits foxo1a group by methylation.
- L-Glutamate activates grm1b/grm1a.
- grm1b/grm1a binds homer1b group (homer1b, homer2, homer1, 117254231 [HOMER], 117271521 [HOMER]) and agap2/117257422 [AGAP2].
- homer1b group indirectly activates pik3ca group.
- agap2/117257422 [AGAP2] indirectly activates pik3ca group.
- 117264168 [IL6] indirectly activates stat3.
- stat3 activates foxo1a group.
- il10 indirectly activates stat3.
- csnk1e/117268524 [CSNK1E] activates foxo1a group by phosphorylation.
- mapk12b group (mapk12b, mapk11, mapk12a, mapk14b, mapk14a, mapk13, zgc:171775) activates foxo1a group by phosphorylation.
- cdk2 inhibits foxo1a group by phosphorylation.
- prmt1 activates foxo1a group by methylation.
- usp7 inhibits foxo1a group.
- foxo1a group induces expression of ccnb1 group (ccnb1, ccnb3, 117251020 [CCNB2], 117272671 [CCNB2]), ccnd1 group (ccnd1, ccnd2a, ccndx, 117261946 [CCND1], 117249418 [CCND2]), ccng2/117253177 [CCNG2], cdkn2d/cdkn2, cdkn1d/cdkn1a, cdkn1ba/cdkn1bb, rbl2, plk1 group (plk1, plk2b, plk3, plk4), gadd45ga group (gadd45ga, gadd45ab, gadd45aa, 117253510 [GADD45], 117267385 [GADD45], 117269882 [GADD45], 117270155 [GADD45]), faslg/cd40lg, bcl2l11, tnfsf10/117248032 [TNFSF10], bcl6aa/bcl6ab, 117248309 [BNIP3]/117269395 [BNIP3], atg12, 117246510 [GABARAP]/117251716 [GABARAP]/zgc:92606, cat, sod2, atm, pck1/pck2, g6pc3 group (g6pc3, g6pc1a.2, g6pc1a.1, 117251650 [G6PC], 117268811 [G6PC]), il7r, klf2b/117253411 [KLF2], s1pr1/s1pr4, rag1/rag2, fbxo32/fbxo25 and 144458341 [DEPP1].
- egf activates egfra/117264749 [EGFR].
- egfra/117264749 [EGFR] activates grb2b.
- grb2b activates sos1/sos2.
- sos1/sos2 activates kras/117262369 [HRAS]/zgc:55558.
- kras/117262369 [HRAS]/zgc:55558 activates braf/raf1a/araf.
- braf/raf1a/araf activates map2k1/map2k2a/map2k2b by phosphorylation.
- map2k1/map2k2a/map2k2b activates mapk1/mapk3 by phosphorylation.
- mapk1/mapk3 inhibits foxo1a group by phosphorylation.

## Genes
- pik3ca (117253448): phosphatidylinositol-4,5-bisphosphate 3-kinase catalytic subunit alpha/beta/delta [K00922; EC 2.7.1.153]
- pik3cd (117258562): phosphatidylinositol 4,5-bisphosphate 3-kinase catalytic subunit delta isoform [K00922; EC 2.7.1.153]
- pik3cb (117259836): phosphatidylinositol 4,5-bisphosphate 3-kinase catalytic subunit beta isoform [K00922; EC 2.7.1.153]
- 117271943: phosphatidylinositol-4,5-bisphosphate 3-kinase catalytic subunit alpha/beta/delta [K00922; EC 2.7.1.153]
- g6pc3 (117246703): glucose-6-phosphatase 3 [K01084; EC 3.1.3.9]
- g6pc1a.2 (117247608): glucose-6-phosphatase [K01084; EC 3.1.3.9]
- g6pc1a.1 (117247677): glucose-6-phosphatase a, catalytic subunit, tandem duplicate 1 [K01084; EC 3.1.3.9]
- 117251650: glucose-6-phosphatase [K01084; EC 3.1.3.9]
- 117268811: glucose-6-phosphatase [K01084; EC 3.1.3.9]
- ptenb (117246921): phosphatidylinositol 3,4,5-trisphosphate 3-phosphatase and dual-specificity protein phosphatase PTEN [K01110; EC 3.1.3.16, 3.1.3.48, 3.1.3.67]
- 117248395: phosphatidylinositol 3,4,5-trisphosphate 3-phosphatase and dual-specificity protein phosphatase PTEN isoform X1 [K01110; EC 3.1.3.16, 3.1.3.48, 3.1.3.67]
- pck1 (117257490): phosphoenolpyruvate carboxykinase, cytosolic [GTP] [K01596; EC 4.1.1.32]
- pck2 (117264673): phosphoenolpyruvate carboxykinase [GTP], mitochondrial [K01596; EC 4.1.1.32]
- cdk2 (117256205): cyclin-dependent kinase 2 [K02206; EC 2.7.11.22]
- 117252529: phosphoinositide-3-kinase regulatory subunit alpha/beta/delta [K02649]
- 117254143: phosphoinositide-3-kinase regulatory subunit alpha/beta/delta [K02649]
- pik3r3b (117254148): phosphoinositide-3-kinase, regulatory subunit 3b (gamma) isoform X1 [K02649]
- pik3r1 (117269552): phosphatidylinositol 3-kinase regulatory subunit alpha isoform X1 [K02649]
- 117271502: phosphoinositide-3-kinase regulatory subunit alpha/beta/delta [K02649]
- pik3r2 (117271508): phosphatidylinositol 3-kinase regulatory subunit beta [K02649]
- 117262369: GTPase HRas [K02833]
- sos1 (117255058): son of sevenless [K03099]
- sos2 (117267154): son of sevenless homolog 2 [K03099]
- cat (117262426): catalase [K03781; EC 1.11.1.6]
- skp2 (117269393): S-phase kinase-associated protein 2 isoform X1 [K03875]
- s1pr1 (117253562): sphingosine 1-phosphate receptor 1 [K04288]
- s1pr4 (117253725): sphingosine 1-phosphate receptor 4 [K04293]
- egf (117260540): epidermal growth factor [K04357]
- 117264749: melanoma receptor tyrosine-protein kinase-like [K04361; EC 2.7.10.1]
- egfra (117272055): epidermal growth factor receptor [K04361; EC 2.7.10.1]
- grb2b (117268541): growth factor receptor-bound protein 2b [K04364]
- braf (117249252): serine/threonine-protein kinase B-raf isoform X1 [K04365; EC 2.7.11.1]
- raf1a (117258233): raf-1 proto-oncogene, serine/threonine kinase a isoform X1 [K04366; EC 2.7.11.1]
- map2k1 (117262356): dual specificity mitogen-activated protein kinase kinase 1 [K04368; EC 2.7.12.2]
- map2k2a (117254181): dual specificity mitogen-activated protein kinase kinase 2a [K04369; EC 2.7.12.2]
- map2k2b (117271479): dual specificity mitogen-activated protein kinase kinase 2b isoform X1 [K04369; EC 2.7.12.2]
- mapk1 (117253153): mitogen-activated protein kinase 1 [K04371; EC 2.7.11.24]
- mapk3 (117268290): mitogen-activated protein kinase 3 [K04371; EC 2.7.11.24]
- tgfbr2l (117251018): TGF-beta receptor type-2 [K04388; EC 2.7.11.30]
- tgfbr2a (117264185): TGF-beta receptor type-2-like isoform X1 [K04388; EC 2.7.11.30]
- 117266445: TGF-beta receptor type-2-like [K04388; EC 2.7.11.30]
- faslg (117253399): tumor necrosis factor ligand superfamily member 6 [K04389]
- cd40lg (117261369): CD40 ligand [K04389]
- gadd45ga (117252204): growth arrest and DNA-damage-inducible protein [K04402]
- 117253510: growth arrest and DNA-damage-inducible protein [K04402]
- gadd45ab (117253592): growth arrest and DNA-damage-inducible protein [K04402]
- 117267385: growth arrest and DNA-damage-inducible protein [K04402]
- 117269882: growth arrest and DNA-damage-inducible protein [K04402]
- 117270155: growth arrest and DNA-damage-inducible protein [K04402]
- gadd45aa (117271601): growth arrest and DNA-damage-inducible protein [K04402]
- 117256681: serine/threonine-protein kinase 4-like [K04411]
- mapk8b (117246944): LOW QUALITY PROTEIN: mitogen-activated protein kinase 8 [K04440; EC 2.7.11.24]
- mapk8a (117248336): mitogen-activated protein kinase 8 isoform X1 [K04440; EC 2.7.11.24]
- mapk9 (117260760): mitogen-activated protein kinase 9 isoform X1 [K04440; EC 2.7.11.24]
- mapk10 (117269589): mitogen-activated protein kinase 10 isoform X1 [K04440; EC 2.7.11.24]
- mapk12b (117248907): mitogen-activated protein kinase 12b [K04441; EC 2.7.11.24]
- mapk11 (117249233): mitogen-activated protein kinase 11 [K04441; EC 2.7.11.24]
- mapk12a (117253792): mitogen-activated protein kinase 12 [K04441; EC 2.7.11.24]
- mapk14b (117257217): mitogen-activated protein kinase 14B isoform X1 [K04441; EC 2.7.11.24]
- mapk14a (117258336): mitogen-activated protein kinase 14A isoform X1 [K04441; EC 2.7.11.24]
- zgc:171775 (117258429): STKc_p38 domain-containing protein [K04441; EC 2.7.11.24]
- mapk13 (117258644): mitogen-activated protein kinase 13 [K04441; EC 2.7.11.24]
- akt3a (117247924): RAC-gamma serine/threonine-protein kinase [K04456; EC 2.7.11.1]
- akt3b (117255629): RAC-gamma serine/threonine-protein kinase [K04456; EC 2.7.11.1]
- akt2 (117259841): RAC-beta serine/threonine-protein kinase isoform X1 [K04456; EC 2.7.11.1]
- akt1 (117267058): RAC-alpha serine/threonine-protein kinase [K04456; EC 2.7.11.1]
- 117268156: RAC-beta serine/threonine-protein kinase-like [K04456; EC 2.7.11.1]
- 117247242: inhibitor of nuclear factor kappa-B kinase subunit alpha-like [K04467; EC 2.7.11.10]
- 117247863: inhibitor of nuclear factor kappa-B kinase subunit alpha-like isoform X1 [K04467; EC 2.7.11.10]
- nlk2 (117259681): serine/threonine-protein kinase NLK isoform X1 [K04468; EC 2.7.11.24]
- nlk1 (117268755): nemo-like kinase, type 1 [K04468; EC 2.7.11.24]
- ep300a (117246714): histone acetyltransferase p300 isoform X1 [K04498; EC 2.3.1.48]
- crebbpa (117255129): CREB-binding protein isoform X1 [K04498; EC 2.3.1.48]
- crebbpb (117267836): CREB binding protein b isoform X1 [K04498; EC 2.3.1.48]
- ep300b (117268829): histone acetyltransferase p300 isoform X1 [K04498; EC 2.3.1.48]
- 117252732: mothers against decapentaplegic homolog 4-like [K04501]
- smad10a (117263121): mothers against decapentaplegic homolog 4 isoform X1 [K04501]
- 117265853: mothers against decapentaplegic homolog 4 [K04501]
- smad4a (117270121): mothers against decapentaplegic homolog 4a [K04501]
- ccnd1 (117257798): G1/S-specific cyclin-D1 [K04503]
- 117261946: G1/S-specific cyclin-D1 [K04503]
- insb (117261385): preproinsulin b [K04526]
- ins (117270452): insulin [K04526]
- insrb (117253876): insulin receptor b [K04527; EC 2.7.10.1]
- insra (117271532): insulin receptor a [K04527; EC 2.7.10.1]
- sod2 (117270377): superoxide dismutase, Fe-Mn family [K04564; EC 1.15.1.1]
- grm1b (117267639): metabotropic glutamate receptor 1b isoform X1 [K04603]
- grm1a (117271197): metabotropic glutamate receptor 1 isoform X1 [K04603]
- tgfbr1b (117264981): TGF-beta receptor type-1b [K04674; EC 2.7.11.30]
- stat3 (117268499): signal transducer and activator of transcription 3 isoform X1 [K04692]
- 117248032: tumor necrosis factor ligand superfamily member 10-like [K04721]
- tnfsf10 (117264818): tumor necrosis factor ligand superfamily member 10-like [K04721]
- atm (117260068): serine-protein kinase ATM [K04728; EC 2.7.11.1]
- il7r (117270145): interleukin-7 receptor subunit alpha [K05072]
- 117253608: insulin-like growth factor 1 receptor isoform X1 [K05087; EC 2.7.10.1]
- igf1ra (117261726): insulin-like growth factor 1a receptor [K05087; EC 2.7.10.1]
- 117264168: interleukin 6 [K05405]
- il10 (117256396): interleukin 10 [K05443]
- igf1 (117248938): insulin-like growth factor I isoform X1 [K05459]
- igf3 (117258901): insulin-like growth factor 3 [K05459]
- ccnb1 (117269293): G2/mitotic-specific cyclin-B1 [K05868]
- pdpk1b (117247415): 3-phosphoinositide-dependent protein kinase 1 [K06276; EC 2.7.11.1]
- cdkn2d (117254709): cyclin-dependent kinase inhibitor 2D [K06623]
- cdkn2 (117255012): cyclin-dependent kinase inhibitor 2D [K06623]
- cdkn1ba (117248920): cyclin-dependent kinase inhibitor 1B [K06624]
- cdkn1bb (117262362): cyclin-dependent kinase inhibitor 1B [K06624]
- cdkn1d (117249374): cyclin-dependent kinase inhibitor 1A [K06625]
- cdkn1a (117256340): cyclin-dependent kinase inhibitor 1A [K06625]
- plk1 (117254781): serine/threonine-protein kinase PLK1 isoform X1 [K06631; EC 2.7.11.21]
- mdm2 (117249355): E3 ubiquitin-protein ligase Mdm2 [K06643; EC 2.3.2.27]
- irs4b (117246063): insulin receptor substrate 2 [K07187]
- 117249939: insulin receptor substrate 2 [K07187]
- irs2b (117251133): insulin receptor substrate 2 [K07187]
- 117246042: solute carrier family 2, facilitated glucose transporter member 4-like [K07191]
- prkaa2 (117254209): 5'-AMP-activated protein kinase catalytic subunit alpha-2 isoform X1 [K07198; EC 2.7.11.31]
- prkaa1 (117269772): 5'-AMP-activated protein kinase catalytic subunit alpha-1 [K07198; EC 2.7.11.31]
- prkab1b (117252892): 5'-AMP-activated protein kinase subunit beta-1b [K07199]
- prkab1a (117270220): 5'-AMP-activated protein kinase subunit beta-1a [K07199]
- prkab2 (117272283): 5'-AMP-activated protein kinase subunit beta-2 [K07199]
- prkag3a (117249805): 5'-AMP-activated protein kinase subunit gamma-1 isoform X1 [K07200]
- prkag3b (117251791): 5'-AMP-activated protein kinase subunit gamma-3b isoform X1 [K07200]
- prkag1 (117257414): 5'-AMP-activated protein kinase subunit gamma-1 [K07200]
- 117263640: 5'-AMP-activated protein kinase, regulatory gamma subunit [K07200]
- 117265042: 5'-AMP-activated protein kinase, regulatory gamma subunit [K07200]
- foxo1a (117259865): forkhead box protein O1-A [K07201]
- 117264442: forkhead box protein O1-A-like [K07201]
- ikbkb (117252591): inhibitor of nuclear factor kappa-B kinase subunit beta [K07209; EC 2.7.11.10]
- stk11 (117271781): serine/threonine-protein kinase STK11 [K07298; EC 2.7.11.1]
- kras (117262168): GTPase KRas isoform X1 [K07827]
- zgc:55558 (117268371): GTPase HRas [K07827]
- atg12 (117265392): ubiquitin-like protein ATG12 [K08336]
- 117246510: gamma-aminobutyric acid receptor-associated protein [K08341]
- 117251716: gamma-aminobutyric acid receptor-associated protein-like 2 [K08341]
- zgc:92606 (117265251): gamma-aminobutyric acid receptor-associated protein-like 1 [K08341]
- araf (117252832): serine/threonine-protein kinase A-Raf isoform X1 [K08845; EC 2.7.11.1]
- plk2b (117251883): serine/threonine-protein kinase PLK2b [K08861; EC 2.7.11.21]
- plk3 (117272304): serine/threonine-protein kinase PLK3 [K08862; EC 2.7.11.21]
- plk4 (117267011): serine/threonine-protein kinase PLK4 [K08863; EC 2.7.11.21]
- csnk1e (117247435): casein kinase I [K08960; EC 2.7.11.1]
- 117268524: casein kinase I [K08960; EC 2.7.11.1]
- foxg1b (117247914): forkhead box protein G1b [K09385]
- foxg1c (117260307): forkhead box protein G1c [K09385]
- foxg1a (117266768): forkhead box protein G1 [K09385]
- foxo6b (117264189): forkhead box protein O6b [K09408]
- foxo3a (117267400): forkhead box protein O3a [K09408]
- foxo3b (117270659): forkhead box protein O3B [K09408]
- 117253177: cyclin G2 [K10146]
- ccng2 (117269806): cyclin G2 [K10146]
- 117249418: G1/S-specific cyclin-D2 [K10151]
- ccnd2a (117261646): G1/S-specific cyclin-D2 [K10151]
- ccndx (117268238): G1/S-specific cyclin-D2 [K10151]
- fbxo32 (117265986): F-box protein 25/32 [K10305]
- fbxo25 (117271274): F-box protein 25/32 [K10305]
- rag1 (117262673): V(D)J recombination-activating protein 1 [K10628; EC 2.3.2.27]
- rag2 (117262767): recombination-activating protein 2 [K10988]
- sirt1 (117248701): NAD-dependent protein deacetylase sirtuin 1 [K11411; EC 2.3.1.286]
- setd7 (117261475): [histone H3]-lysine4 N-methyltransferase [K11431; EC 2.1.1.364]
- prmt1 (117268768): type I protein arginine methyltransferase [K11434; EC 2.1.1.319]
- usp7 (117268224): ubiquitin carboxyl-terminal hydrolase 7 [K11838; EC 3.4.19.12]
- foxo4 (117253286): forkhead box protein O6 [K12358]
- si:ch211-195b13.1 (117263820): STKc_SGK domain-containing protein [K13302; EC 2.7.11.1]
- sgk2b (117266180): serine/threonine-protein kinase Sgk2b [K13302; EC 2.7.11.1]
- sgk1 (117270714): serine/threonine-protein kinase Sgk1 isoform X1 [K13302; EC 2.7.11.1]
- sgk2a (117258789): serine/threonine-protein kinase Sgk2 [K13303; EC 2.7.11.1]
- sgk3 (117264270): serine/threonine-protein kinase Sgk3 isoform X1 [K13304; EC 2.7.11.1]
- tgfb1a (117259934): transforming growth factor, beta 1a [K13375]
- tgfb5 (117251444): transforming growth factor beta-2 proprotein [K13376]
- tgfb2 (117264719): transforming growth factor beta-2 proprotein [K13376]
- tgfb3 (117267019): transforming growth factor beta-3 proprotein [K13377]
- 117270870: transforming growth factor beta-3 proprotein-like [K13377]
- homer1b (117252637): homer protein homolog 1b isoform X1 [K15010]
- 117254231: homer protein homolog 3-like isoform X2 [K15010]
- homer2 (117256224): homer protein homolog 2 isoform X1 [K15010]
- homer1 (117270212): homer protein homolog 1 [K15010]
- 117271521: homer protein homolog 3 isoform X1 [K15010]
- 117248309: BCL2/adenovirus E1B 19 kDa protein-interacting protein 3 [K15464]
- 117269395: BCL2/adenovirus E1B 19 kDa protein-interacting protein 3 [K15464]
- bcl6aa (117254117): BCL6A transcription repressor a isoform X1 [K15618]
- bcl6ab (117272513): BCL6A transcription repressor b isoform X1 [K15618]
- si:ch73-335l21.1 (117246218): insulin receptor substrate 1-B [K16172]
- si:ch211-284e13.4 (117263376): insulin receptor substrate 1-B [K16172]
- rbl2 (117262665): retinoblastoma-like protein 2 isoform X1 [K16332]
- bcl2l11 (117248228): Bcl-2-like protein 11 [K16341]
- 117253411: Krueppel-like factor 2 [K17845]
- klf2b (117271791): Krueppel-like factor 2 [K17845]
- 117266516: forkhead box protein O3-like [K17847]
- 117257422: Arf-GAP with GTPase, ANK repeat and PH domain-containing protein 2 [K17848]
- agap2 (117258436): Arf-GAP with GTPase, ANK repeat and PH domain-containing protein 2 [K17848]
- 117251020: G2/mitotic-specific cyclin-B2-like [K21770]
- 117272671: G2/mitotic-specific cyclin-B2-like [K21770]
- ccnb3 (117272852): G2/mitotic-specific cyclin-B3 [K21771]
- smad3a (117258017): mothers against decapentaplegic homolog 3 [K23605]
- smad3b (117262313): mothers against decapentaplegic homolog 3b [K23605]
- 144458341: protein DEPP1 [K27679]

Name of this pathway: FoxO signaling pathway - Epinephelus lanceolatus (giant grouper)
KEGG pathway ely04068
Class: Environmental Information Processing > Signal transduction
